A KEGG organism pathway
Organism: Entamoeba invadens (Eukaryotes > Protists > Amoebozoa > Entamoeba)
Derived from the reference map by orthology, which does not show that the pathway is active here.

Genes:
* EIN_173730: serine acetyltransferase, putative [K00640; EC 2.3.1.30]
* EIN_429690: serine acetyltransferase, putative [K00640; EC 2.3.1.30]

This pathway is Exopolysaccharide biosynthesis - Entamoeba invadens.
KEGG pathway eiv00543
Class: Metabolism > Glycan biosynthesis and metabolism
